Protein glycosylation in Nocardia stercoris

Class: Protein modification. Proteins placed by automatic annotation (unreviewed entries).

Other members. Genes: EBN03_00210 (A0A3M2LLH3)
